Pathway: Biosynthesis of various alkaloids - Burkholderia contaminans
KEGG pathway bcon00996
Organism: Burkholderia contaminans (Prokaryotes > Bacteria > Betaproteobacteria > Burkholderia)
Genes are placed on KEGG's reference pathway by orthology. The organism may not use every step.
Class: Metabolism > Biosynthesis of other secondary metabolites

[Reactions]
Feruloyl-CoA => 4-Hydroxy-3-methoxyphenyl-beta-hydroxypropanoyl-CoA. Feruloyl-CoA + H2O <=> 4-Hydroxy-3-methoxyphenyl-beta-hydroxypropanoyl-CoA (R05772, EC 4.1.2.61). Catalysed by feruloyl-CoA hydratase/lyase: NL30_17810.
4-Hydroxy-3-methoxyphenyl-beta-hydroxypropanoyl-CoA <=> 4-Hydroxy-3-methoxy-benzaldehyde + Acetyl-CoA (R05773, EC 4.1.2.61). Catalysed by feruloyl-CoA hydratase/lyase: NL30_17810.
